One subsystem of Gut microbiome atlas model msp_0173, a genome-scale metabolic model of Christensenellaceae bacterium Phil1 & [Clostridium] sp. CAG:226 (metagenomic species pangenome msp_0173): 13 reactions.
The model file names no subsystems; reactions are grouped by the subsystem or pathway that their identifiers have in BiGG, VMH, KEGG or MetaCyc, so a group may be only a fragment of its pathway.

1. ATP:D-ribose 5-phosphotransferase, EC 2.7.1.15
   ATP + D-Ribose -> ADP + ribose-5-phosphate  (cytosol)

2. ATP:D-ribose-5-phosphate pyrophosphotransferase, EC 2.7.6.1
   ATP + ribose-5-phosphate -> AMP + PRPP  (cytosol)

3. D-Ribose-5-phosphate ketol-isomerase, EC 5.3.1.6
   ribose-5-phosphate <-> D-Ribulose5-phosphate  (cytosol)

4. D-Ribulose-5-phosphate 3-epimerase, EC 5.1.3.1
   D-Ribulose5-phosphate <-> D-Xylulose5-phosphate  (cytosol)

5. D-Ribose 1,5-phosphomutase, EC 5.4.2.2, 5.4.2.7
   Ribose 1-phosphate <-> ribose-5-phosphate  (cytosol)

6. D-Glucono-1,5-lactone lactonohydrolase, EC 3.1.1.17
   H2O + Gluconolactone -> H+ + GLCN  (cytosol)

7. ATP:2-dehydro-3-deoxy-D-gluconate 6-phosphotransferase, EC 2.7.1.45
   ATP + 2-keto-3-deoxygluconate -> ADP + 2-Keto-3-deoxy-6-phosphogluconate  (cytosol)

8. 2-Deoxy-D-ribose 1-phosphate 1,5-phosphomutase, EC 5.4.2.7
   deoxyribose-1-phosphate <-> deoxyribose-5-phosphate  (cytosol)

9. 2-Deoxy-D-ribose-5-phosphate acetaldehyde-lyase, EC 4.1.2.4
   deoxyribose-5-phosphate <-> Acetaldehyde + Glyceraldehyde3-phosphate  (cytosol)

10. Sedoheptulose-7-phosphate:D-glyceraldehyde-3-phosphate, EC 2.2.1.1
   Glyceraldehyde3-phosphate + Sedoheptulose7-phosphate -> ribose-5-phosphate + D-Xylulose5-phosphate  (cytosol)

11. Deoxyribokinase, EC 2.7.1.15
   ADP + deoxyribose-5-phosphate <-> ATP + Thyminose  (cytosol)

12. glyceraldehyde ferredoxin oxidoreductase, EC 1.2.7.5
   H2O + D-Glyceraldehyde + Oxidizedferredoxin <-> H+ + Glycerate + Reducedferredoxin  (cytosol)

13. glycerate kinase, EC 2.7.1.31
   ATP + Glycerate -> ADP + 2-Phospho-D-glycerate  (cytosol)

Subsystem: Pentose phosphate pathway